Vancomycin resistance - Alkalilimnicola ehrlichii
KEGG pathway aeh01502
Organism: Alkalilimnicola ehrlichii (Prokaryotes > Bacteria > other Gammaproteobacteria > Alkalilimnicola)
Projected from a reference pathway through KEGG orthologs, so not all of it need apply to this organism.
Class: Human Diseases > Drug resistance: antimicrobial

[Genes]
- Mlg_2190: D-alanine--D-alanine ligase [K01921; EC 6.3.2.4]
- Mlg_1724: conserved hypothetical protein [K01921; EC 6.3.2.4]
- Mlg_0588: alanine racemase [K01775; EC 5.1.1.1]
- Mlg_2197: UDP-N-acetylmuramoyl-tripeptide--D-alanyl-D-alanine ligase [K01929; EC 6.3.2.10]
- Mlg_2196: Phospho-N-acetylmuramoyl-pentapeptide-transferase [K01000; EC 2.7.8.13]
- Mlg_2193: UDP-N-acetylglucosamine--N-acetylmuramyl-(pentapeptide) pyrophosphoryl-undecaprenol N-acetylglucosamine transferase [K02563; EC 2.4.1.227]
